Purine biosynthesis in Acidihalobacter yilgarnensis F5

Genome GCF_001753245.1 (Gammaproteobacteria); 15 of 20 orthologous groups present.

- PurF, Glutamine phosphoribosylpyrophosphate amidotransferase (COG0034; EC 2.4.2.14): BI364_RS05460 (WP_070077879.1, 501 aa)
  5-phospho-beta-D-ribosylamine + L-glutamate + diphosphate = 5-phospho-alpha-D-ribose 1-diphosphate + L-glutamine + H2O
- PurD, Phosphoribosylamine-glycine ligase (COG0151; EC 6.3.4.13): BI364_RS02480 (WP_070077409.1, 426 aa)
  5-phospho-beta-D-ribosylamine + glycine + ATP = N(1)-(5-phospho-beta-D-ribosyl)glycinamide + ADP + phosphate + H(+)
- PurN, Folate-dependent phosphoribosylglycinamide formyltransferase (COG0299; EC 2.1.2.2): BI364_RS12140 (WP_070078968.1, 225 aa)
  N(1)-(5-phospho-beta-D-ribosyl)glycinamide + (6R)-10-formyltetrahydrofolate = N(2)-formyl-N(1)-(5-phospho-beta-D-ribosyl)glycinamide + (6S)-5,6,7,8-tetrahydrofolate + H(+)
- PurT, Formate-dependent phosphoribosylglycinamide formyltransferase (COG0027; EC 2.1.2.-): BI364_RS11545 (WP_070080048.1, 408 aa)
- PurL1, Phosphoribosylformylglycinamidine (FGAM) synthase, synthetase domain (COG0046; EC 6.3.5.3): BI364_RS07750 (WP_070078247.1, 1298 aa)
  N(2)-formyl-N(1)-(5-phospho-beta-D-ribosyl)glycinamide + L-glutamine + ATP + H2O = 2-formamido-N(1)-(5-O-phospho-beta-D-ribosyl)acetamidine + L-glutamate + ADP + phosphate + H(+)
- PurL2, Phosphoribosylformylglycinamidine (FGAM) synthase, glutamine amidotransferase domain (COG0047; EC 6.3.5.3): BI364_RS07750 (WP_070078247.1, 1298 aa)
  N(2)-formyl-N(1)-(5-phospho-beta-D-ribosyl)glycinamide + L-glutamine + ATP + H2O = 2-formamido-N(1)-(5-O-phospho-beta-D-ribosyl)acetamidine + L-glutamate + ADP + phosphate + H(+)
- PurM, Phosphoribosylaminoimidazole (AIR) synthetase (COG0150; EC 6.3.3.1): BI364_RS12135 (WP_070078967.1, 352 aa)
  2-formamido-N(1)-(5-O-phospho-beta-D-ribosyl)acetamidine + ATP = 5-amino-1-(5-phospho-beta-D-ribosyl)imidazole + ADP + phosphate + H(+)
- PurK, Phosphoribosylaminoimidazole carboxylase (NCAIR synthetase) (COG0026; EC 6.3.4.18): BI364_RS01495 (WP_070077248.1, 382 aa)
  5-amino-1-(5-phospho-beta-D-ribosyl)imidazole + hydrogencarbonate + ATP = 5-carboxyamino-1-(5-phospho-D-ribosyl)imidazole + ADP + phosphate + 2 H(+)
- PurE, Phosphoribosylcarboxyaminoimidazole (NCAIR) mutase (COG0041; EC 5.4.99.18): BI364_RS01490 (WP_070077247.1, 165 aa)
  5-carboxyamino-1-(5-phospho-D-ribosyl)imidazole + H(+) = 5-amino-1-(5-phospho-D-ribosyl)imidazole-4-carboxylate
- PurC, Phosphoribosylaminoimidazole-succinocarboxamide (SAICAR) synthase (COG0152; EC 6.3.2.6): BI364_RS01485 (WP_070077246.1, 298 aa)
  5-amino-1-(5-phospho-D-ribosyl)imidazole-4-carboxylate + L-aspartate + ATP = (2S)-2-[5-amino-1-(5-phospho-beta-D-ribosyl)imidazole-4-carboxamido]succinate + ADP + phosphate + 2 H(+)
- PurB, Adenylosuccinate lyase (COG0015; EC 4.3.2.2): BI364_RS09250 (WP_070078494.1, 455 aa)
  (1) N(6)-(1,2-dicarboxyethyl)-AMP = fumarate + AMP. (2) (2S)-2-[5-amino-1-(5-phospho-beta-D-ribosyl)imidazole-4-carboxamido]succinate = 5-amino-1-(5-phospho-beta-D-ribosyl)imidazole-4-carboxamide + fumarate
- PurH, Phosphoribosylaminoimidazolecarboxamide formyltransferase (AICAR transformylase) (COG0138; EC 2.1.2.3): BI364_RS02510 (WP_070077414.1, 522 aa)
  (6R)-10-formyltetrahydrofolate + 5-amino-1-(5-phospho-beta-D-ribosyl)imidazole-4-carboxamide = 5-formamido-1-(5-phospho-D-ribosyl)imidazole-4-carboxamide + (6S)-5,6,7,8-tetrahydrofolate
- PurA, Adenylosuccinate synthase (COG0104; EC 6.3.4.4): BI364_RS04685 (WP_070077763.1, 434 aa)
  IMP + L-aspartate + GTP = N(6)-(1,2-dicarboxyethyl)-AMP + GDP + phosphate + 2 H(+)
- GuaB, IMP dehydrogenase/GMP reductase (COG0516; EC 1.1.1.205): BI364_RS08135 (WP_070078313.1, 486 aa)
  IMP + NAD(+) + H2O = XMP + NADH + H(+)
- GuaA1, GMP synthase, glutamine amidotransferase domain (COG0518; EC 6.3.5.2): BI364_RS12045 (WP_070078951.1, 245 aa)
  XMP + L-glutamine + ATP + H2O = GMP + L-glutamate + AMP + diphosphate + 2 H(+)
Not found in this genome: PurU (COG0788), PurS (COG1828), PurP (COG1759), PurO (COG3363), GuaA2 (COG0519)
